One subsystem of EMBL GEMs Desulfococcus oleovorans Hxd3, a genome-scale metabolic model of Desulfococcus oleovorans Hxd3: 21 reactions and 20 genes.
The model file names no subsystems; reactions are grouped by the subsystem or pathway that their identifiers have in BiGG, VMH, KEGG or MetaCyc, so a group may be only a fragment of its pathway.

reaction | equation | compartment | EC | gene rule | PMID
3-deoxy-D-arabino-heptulosonate 7-phosphate synthetase | D-Erythrose 4-phosphate + H2O + Phosphoenolpyruvate → 2-Dehydro-3-deoxy-D-arabino-heptonate 7-phosphate + Phosphate | cytosol | 2.5.1.54 | - | -
3-dehydroquinate synthase | 2-Dehydro-3-deoxy-D-arabino-heptonate 7-phosphate → 3-Dehydroquinate + Phosphate | cytosol | 4.2.3.4 | - | -
3-dehydroquinate dehydratase, irreversible | 3-Dehydroquinate → 3-Dehydroshikimate + H2O | cytosol | 4.2.1.10 | WP_012175644.1 | -
Shikimate dehydrogenase | 3-Dehydroshikimate + H+ + Nicotinamide adenine dinucleotide phosphate - reduced ⇌ Nicotinamide adenine dinucleotide phosphate + Shikimate | cytosol | 1.1.1.282 | WP_012176522.1 | -
Shikimate kinase | ATP + Shikimate → ADP + H+ + Shikimate 5-phosphate | cytosol | 2.7.1.71 | WP_012176523.1 | -
3-phosphoshikimate 1-carboxyvinyltransferase | Phosphoenolpyruvate + Shikimate 5-phosphate ⇌ 5-O-(1-Carboxyvinyl)-3-phosphoshikimate + Phosphate | cytosol | 2.5.1.19 | WP_012175365.1 | -
Chorismate synthase | 5-O-(1-Carboxyvinyl)-3-phosphoshikimate → Chorismate + Phosphate | cytosol | 4.2.3.5 | WP_012175363.1 | -
Anthranilate synthase | Chorismate + L-Glutamine → Anthranilate + L-Glutamate + H+ + Pyruvate | cytosol | 4.1.3.27 | WP_012174988.1 or (WP_012174988.1 and WP_012174989.1) | -
Anthranilate phosphoribosyltransferase | Anthranilate + 5-Phospho-alpha-D-ribose 1-diphosphate → Diphosphate + N-(5-Phospho-D-ribosyl)anthranilate | cytosol | 2.4.2.18 | WP_012174987.1 or WP_012174988.1 | -
Phosphoribosylanthranilate isomerase (irreversible) | N-(5-Phospho-D-ribosyl)anthranilate → 1-(2-Carboxyphenylamino)-1-deoxy-D-ribulose 5-phosphate | cytosol | 5.3.1.24 | WP_012174985.1 or WP_012175775.1 | -
Indole-3-glycerol-phosphate synthase | 1-(2-Carboxyphenylamino)-1-deoxy-D-ribulose 5-phosphate + H+ → C'-(3-Indolyl)-glycerol 3-phosphate + CO2 + H2O | cytosol | 4.1.1.48 | WP_012174986.1 | -
Tryptophan synthase (indoleglycerol phosphate) | C'-(3-Indolyl)-glycerol 3-phosphate + L-Serine → Glyceraldehyde 3-phosphate + H2O + L-Tryptophan | cytosol | 4.2.1.20 | (WP_012174983.1 and WP_012174984.1) or (WP_012174983.1 and WP_012175490.1) | -
Tryptophan synthase (indoleglycerol phosphate) | C'-(3-Indolyl)-glycerol 3-phosphate → Glyceraldehyde 3-phosphate + Indole | cytosol | 4.2.1.20 | WP_012174983.1 | -
Tryptophan synthase (indole) | Indole + L-Serine → H2O + L-Tryptophan | cytosol | 4.2.1.20 | WP_012174984.1 or WP_012175490.1 | -
Phenylalanine transaminase | 2-Oxoglutarate + L-Phenylalanine ⇌ L-Glutamate + Phenylpyruvate | cytosol | 2.6.1.9 | WP_012173510.1 or WP_012174210.1 or WP_012175399.1 or WP_012176193.1 | -
Tyrosine transaminase | 2-Oxoglutarate + L-Tyrosine ⇌ 3-(4-Hydroxyphenyl)pyruvate + L-Glutamate | cytosol | 2.6.1.1, 2.6.1.5, 2.6.1.57 | WP_012173510.1 or WP_012174210.1 or WP_012175399.1 or WP_012176193.1 | -
Indolepyruvate ferredoxin oxidoreductase (hydroxyphenylpyvurate) | 3-(4-Hydroxyphenyl)pyruvate + Coenzyme A + Ferredoxin (oxidized form 4:2) ⇌ CO2 + H+ + 4 Hydroxyphenylacetyl CoA C29H42N7O18P3S + Ferredoxin (reduced form 4:2) | cytosol | - | - | -
Indolepyruvate ferredoxin oxidoreductase | Coenzyme A + Indolepyruvate + Ferredoxin (oxidized form 4:2) ⇌ CO2 + H+ + Ferredoxin (reduced form 4:2) + S-2-(indol-3-yl)acetyl-CoA | cytosol | - | - | -
Chorismate mutase | Chorismate → Prephenate | cytosol | 5.4.99.5 | WP_012175362.1 or WP_012175366.1 | -
Prephenate dehydrogenase | Nicotinamide adenine dinucleotide + Prephenate → 3-(4-Hydroxyphenyl)pyruvate + CO2 + Nicotinamide adenine dinucleotide - reduced | cytosol | 1.3.1.12 | WP_012175362.1 | -
Prephenate dehydratase | H+ + Prephenate → CO2 + H2O + Phenylpyruvate | cytosol | 4.2.1.91 | WP_012175366.1 | -

Genes: WP_012174987.1, WP_012174988.1, WP_012174989.1, WP_012175362.1, WP_012175366.1, WP_012175363.1, WP_012175644.1, WP_012174986.1, WP_012173510.1, WP_012174210.1, WP_012175399.1, WP_012176193.1, WP_012174985.1, WP_012175775.1, WP_012175365.1, WP_012176522.1, WP_012176523.1, WP_012174983.1, WP_012174984.1, WP_012175490.1

Subsystem: Tyrosine, Tryptophan, and Phenylalanine Metabolism